Pathway: Exopolysaccharide biosynthesis - Anoxybacillus dikiliensis
KEGG pathway anox00543
Organism: Anoxybacillus dikiliensis (Prokaryotes > Bacteria > Bacilli > Anoxybacillus)
Genes are placed on KEGG's reference pathway by orthology. The organism may not use every step.
Only part of this genome's gene assignments is listed here.
Class: Metabolism > Glycan biosynthesis and metabolism

Genes
cysE (ACPF7I_00550): serine O-acetyltransferase [K00640; EC 2.3.1.30]
